FMN biosynthesis in Macrococcoides canis

Class: Cofactor biosynthesis. Proteins placed by automatic annotation (unreviewed entries).

Sub-pathway: FMN from riboflavin (ATP route)
Step 1 of 1: riboflavin kinase (EC 2.7.1.26); FAD synthase (EC 2.7.7.2). Genes: ribF (MCCS_10980, A0A1W7AAU4)
  riboflavin + ATP = FMN + ADP + H(+) [RHEA:14357]
  FMN + ATP + H(+) = FAD + diphosphate [RHEA:17237]
